# Mycolic acid biosynthesis - Snodgrassella alvi
KEGG pathway salv00074
Organism: Snodgrassella alvi (Prokaryotes > Bacteria > Betaproteobacteria > Snodgrassella)
Projected from a reference pathway through KEGG orthologs, so not all of it need apply to this organism.
Only part of this genome's gene assignments is listed here.
Class: Metabolism > Lipid metabolism

Reactions
Malonyl-CoA + Acyl-carrier protein => Malonyl-[acyl-carrier protein]. Malonyl-CoA + Acyl-carrier protein <=> CoA + Malonyl-[acyl-carrier protein] (R01626, EC 2.3.1.39). Catalysed by [acyl-carrier-protein] S-malonyltransferase: SALWKB2_1780.
Apo-[acyl-carrier protein] => Acyl-carrier protein. CoA + Apo-[acyl-carrier protein] <=> Adenosine 3',5'-bisphosphate + Acyl-carrier protein (R01625, EC 2.7.8.7). Catalysed by holo-[acyl-carrier protein] synthase: SALWKB2_0833.
